Terpenoid backbone biosynthesis in Flavobacterium sp. S1
Subsystem of Flavobacterium_sp__S1_bc01__testmultiplegenomes_RAST_fbamodel_SEED_model (TheMEMOLab/SalmonMicrobialGenomeAtlas_SMGA), a genome-scale metabolic model of Flavobacterium sp. S1. It holds 10 reactions and 6 genes.
The model file names no subsystems; reactions are grouped by the subsystem or pathway that their identifiers have in BiGG, VMH, KEGG or MetaCyc, so a group may be only a fragment of its pathway.

- 2 NADPH + 2 H+ + HMG-CoA → 2 NADP + CoA + Mevalonic acid in the cytosol_0. Mevalonate NADP plus oxidoreductase CoA acylating (EC 1.1.1.34), encoded by Flavobacterium_sp._S1_bc01__testmultiplegenomes.RAST.CDS.1071.
- ATP + Mevalonic acid → ADP + H+ + 5-phosphomevalonate in the cytosol_0. ATP:(R)-mevalonate 5-phosphotransferase (EC 2.7.1.36), encoded by Flavobacterium_sp._S1_bc01__testmultiplegenomes.RAST.CDS.1072.
- ATP + H+ + 5-phosphomevalonate → ADP + 5-diphosphomevalonate in the cytosol_0. ATP:(R)-5-phosphomevalonate phosphotransferase (EC 2.7.4.2), encoded by Flavobacterium_sp._S1_bc01__testmultiplegenomes.RAST.CDS.1107.
- ATP + 5-diphosphomevalonate → ADP + Phosphate + CO2 + Isopentenyldiphosphate in the cytosol_0. ATP R 5 diphosphomevalonate carboxy lyase adding ATP isopentenyl diphosphate forming (EC 4.1.1.33), encoded by Flavobacterium_sp._S1_bc01__testmultiplegenomes.RAST.CDS.1105.
- Isopentenyldiphosphate + Farnesyldiphosphate → PPi + H+ + Geranylgeranyl diphosphate in the cytosol_0. trans trans Farnesyl diphosphate isopentenyl diphosphate farnesyltranstransferase (EC 2.5.1.29), encoded by Flavobacterium_sp._S1_bc01__testmultiplegenomes.RAST.CDS.1245.
- Isopentenyldiphosphate ⇌ DMAPP in the cytosol_0. Isopentenyl-diphosphate delta3-delta2-isomerase (EC 5.3.3.2), encoded by Flavobacterium_sp._S1_bc01__testmultiplegenomes.RAST.CDS.712.
- DMAPP + Isopentenyldiphosphate → Geranyldiphosphate + H+ + PPi in the cytosol_0. Dimethylallyl-diphosphate:isopentenyl-diphosphate (EC 2.5.1.1), encoded by unknown gene.
- Isopentenyldiphosphate + Geranyldiphosphate → PPi + Farnesyldiphosphate + H+ in the cytosol_0. Geranyl-diphosphate:isopentenyl-diphosphate geranyltrans-transferase (EC 2.5.1.10), encoded by unknown gene.
- 4 Isopentenyldiphosphate + Farnesyldiphosphate → 4 PPi + all-trans-Heptaprenyl diphosphate + 4 H+ in the cytosol_0. (2E,6E)-farnesyl-diphosphate:isopentenyl-diphosphate farnesyltranstransferase (adding 4 isopentenyl units) (EC 2.5.1.30), encoded by unknown gene.
- 7 Isopentenyldiphosphate + trans,trans,cis-Geranylgeranyl diphosphate → 7 H+ + 7 PPi + Bactoprenyl diphosphate in the cytosol_0. 2E 6E farnesyl diphosphate isopentenyl diphosphate cistransferase adding 8 isopentenyl units (EC 2.5.1.31), encoded by unknown gene.

Genes: Flavobacterium_sp._S1_bc01__testmultiplegenomes.RAST.CDS.1245, Flavobacterium_sp._S1_bc01__testmultiplegenomes.RAST.CDS.712, Flavobacterium_sp._S1_bc01__testmultiplegenomes.RAST.CDS.1071, Flavobacterium_sp._S1_bc01__testmultiplegenomes.RAST.CDS.1105, Flavobacterium_sp._S1_bc01__testmultiplegenomes.RAST.CDS.1072, Flavobacterium_sp._S1_bc01__testmultiplegenomes.RAST.CDS.1107